Organism: Helianthus annuus
Source: MapMan bin assignment (PLAZA 5.0)

CHD1-type factor (2):
HanXRQChr14g0433041, HanXRQChr12g0357371

CHD3-type factor (4):
HanXRQChr01g0030671, HanXRQChr14g0440251, HanXRQChr11g0353801, HanXRQChr12g0381521

MapMan bin: Chromatin organisation > nucleosome remodeling > CHD chromatin remodeling activities
Identifier: 12.4.7
Parent bin: Chromatin organisation > nucleosome remodeling
Child terms with annotated genes: Chromatin organisation > nucleosome remodeling > CHD chromatin remodeling activities > CHD1-type chromatin remodeling factor (CHR5) (2); Chromatin organisation > nucleosome remodeling > CHD chromatin remodeling activities > CHD3-type chromatin remodeling factor (PKL/PKR) (4)
